Organism: Mus musculus (translated from human by orthology)

Regulation collected from pathway and interaction resources:
Hnf4g acts on [this gene product] [SPIKE; PMID 8622695]
Lman2 (Vesicular integral-membrane protein VIP36) activates [this gene product] [SIGNOR; PMID 20477988]
Mmp11 (Stromelysin-3) acts on [this gene product] [HPRD, HPRD-phos; PMID 7523394]
Signalling regulators without a cited paper, each acts on [this gene product]: Atm [SPIKE]
Signalling regulators without a cited paper, each activates [this gene product]: Cebpb, Foxa1, Tp73 [Wang]
Hnf4a (Hepatocyte nuclear factor 4-alpha) induces transcription of [this gene product] [ENCODE-distal, ENCODE-proximal, ExTRI, IntAct, PAZAR, DoRothEA confidence A; PMID 10330009, 9927755]
Ar (Androgen receptor) regulates transcription of [this gene product] [HTRIdb; PMID 20610535]
Ctnnb1 (Catenin beta-1) induces transcription of [this gene product] [TFactS; PMID 12782598]
Foxm1 induces transcription of [this gene product] [ExTRI, NTNU.Curated; PMID 17526725]
Transcription factors without a cited paper, each regulates transcription of [this gene product]: Hnf4g [ENCODE-distal, ENCODE-proximal, TFe, DoRothEA confidence A]
Cleavage at Ala375 by Mmp11 [HPRD; PMID 7523394]
Binding partners, no direction known: Adamts4 [HPRD, InnateDB; PMID 16099106]; Cela1 [HPRD, SPIKE; PMID 1079736, 6153632, 6191979, 16321984]; Ctrb1 [HPRD, SPIKE; PMID 6983488, 16189514]; Elane [HINT, HPRD, SPIKE; PMID 10867014, 15131125, 16321984, 17145710]; Prss1 [HINT, HPRD; PMID 11057674, 12860985]; Prss1l [HINT, HPRD; PMID 11057674, 12860985]; Prss3 [HINT, HPRD; PMID 11057674, 12860985]; Prss3l [HINT, HPRD; PMID 11057674, 12860985]; [this gene product] [DIP, HINT, HPRD, IntAct, Lit-BM-17; PMID 18923394, 22405009, 10543942, 10716194, 11057674, 16321984, 19232354, 20667823, 21909074, 27246852, 2785270, 32699193, 6332197, 6966283, 6976274, 6982267, 6983488]; Try10 [HINT, HPRD; PMID 11057674, 12860985]; Try4 [HINT, HPRD; PMID 11057674, 12860985]; Try5 [HINT, HPRD; PMID 11057674, 12860985]

Target: Serpina1d
Identifier: Q00897
Protein name: Alpha-1-antitrypsin 1-4